Pathway: Alanine, aspartate and glutamate metabolism - Taylorella equigenitalis 14/56
KEGG pathway teg00250
Organism: Taylorella equigenitalis 14/56 (Prokaryotes > Bacteria > Betaproteobacteria > Taylorella)
The steps and any description are KEGG's general ones. This genome's genes are matched to them by orthology.
Class: Metabolism > Amino acid metabolism

[Reactions]
- Succinate semialdehyde => Succinate. Succinate semialdehyde + NAD+ + H2O <=> Succinate + NADH + H+ (R00713, EC 1.2.1.16). Catalysed by succinate-semialdehyde dehydrogenase / glutarate-semialdehyde dehydrogenase: gabD (KUK_1307), KUK_0674.
- Succinate semialdehyde => Succinate. Succinate semialdehyde + NADP+ + H2O <=> Succinate + NADPH + H+ (R00714, EC 1.2.1.16, 1.2.1.79). Catalysed by succinate-semialdehyde dehydrogenase / glutarate-semialdehyde dehydrogenase: gabD, KUK_0674.
- L-Glutamate <=> Ammonia + 2-Oxoglutarate. L-Glutamate + NADP+ + H2O <=> 2-Oxoglutarate + Ammonia + NADPH + H+ (R00248, EC 1.4.1.4). Catalysed by glutamate dehydrogenase (NADP+): gdhA (KUK_0181).
- L-Glutamate => L-Glutamine. ATP + L-Glutamate + Ammonia <=> ADP + Orthophosphate + L-Glutamine (R00253, EC 6.3.1.2). Catalysed by glutamine synthetase: glnA (KUK_0240).
- L-Glutamine => Ammonia + L-Glutamate. L-Glutamine + H2O <=> L-Glutamate + Ammonia (R00256, EC 6.3.5.5). Catalysed by carbamoyl-phosphate synthase large subunit: carB (KUK_1374); carbamoyl-phosphate synthase small subunit: carA (KUK_1373).
- L-Glutamine => Carbamoyl phosphate. 2 ATP + L-Glutamine + HCO3- + H2O <=> 2 ADP + Orthophosphate + L-Glutamate + Carbamoyl phosphate (R00575, EC 6.3.5.5). Catalysed by carbamoyl-phosphate synthase large subunit: carB; carbamoyl-phosphate synthase small subunit: carA.
- L-Glutamine => D-Glucosamine 6-phosphate. L-Glutamine + D-Fructose 6-phosphate <=> L-Glutamate + D-Glucosamine 6-phosphate (R00768, EC 2.6.1.16). Catalysed by glutamine---fructose-6-phosphate transaminase (isomerizing): glmS (KUK_0789).
- L-Glutamine => 5-Phosphoribosylamine. 5-Phosphoribosylamine + Diphosphate + L-Glutamate <=> L-Glutamine + 5-Phospho-alpha-D-ribose 1-diphosphate + H2O (R01072, EC 2.4.2.14). Catalysed by amidophosphoribosyltransferase: purF (KUK_0626).
- (S)-1-Pyrroline-5-carboxylate <=> L-Glutamate. (S)-1-Pyrroline-5-carboxylate + NAD+ + 2 H2O <=> L-Glutamate + NADH + H+ (R00707, EC 1.2.1.88). Catalysed by RHH-type transcriptional regulator, proline utilization regulon repressor / proline dehydrogenase / delta 1-pyrroline-5-carboxylate dehydrogenase: KUK_0846.
- (S)-1-Pyrroline-5-carboxylate <=> L-Glutamate. (S)-1-Pyrroline-5-carboxylate + NADP+ + 2 H2O <=> L-Glutamate + NADPH + H+ (R00708, EC 1.2.1.88). Catalysed by RHH-type transcriptional regulator, proline utilization regulon repressor / proline dehydrogenase / delta 1-pyrroline-5-carboxylate dehydrogenase: KUK_0846.
- L-Asparagine => L-Aspartate. L-Asparagine + H2O <=> L-Aspartate + Ammonia (R00485, EC 3.5.1.1). Catalysed by L-asparaginase: KUK_1232; L-asparaginase / beta-aspartyl-peptidase: KUK_0302.
- L-Aspartate <=> L-Asparagine. ATP + L-Aspartate + L-Glutamine + H2O <=> AMP + Diphosphate + L-Asparagine + L-Glutamate (R00578, EC 6.3.5.4). Catalysed by asparagine synthase (glutamine-hydrolysing): KUK_0138.
- L-Aspartate => N6-(1,2-Dicarboxyethyl)-AMP. GTP + IMP + L-Aspartate <=> GDP + Orthophosphate + N6-(1,2-Dicarboxyethyl)-AMP (R01135, EC 6.3.4.4). Catalysed by adenylosuccinate synthase: purA (KUK_0379).
- N6-(1,2-Dicarboxyethyl)-AMP => Fumarate. N6-(1,2-Dicarboxyethyl)-AMP <=> Fumarate + AMP (R01083, EC 4.3.2.2). Catalysed by adenylosuccinate lyase: purB (KUK_0014).
- L-Aspartate => N-Carbamoyl-L-aspartate. Carbamoyl phosphate + L-Aspartate <=> Orthophosphate + N-Carbamoyl-L-aspartate (R01397, EC 2.1.3.2). Catalysed by aspartate carbamoyltransferase catalytic subunit: pyrB (KUK_0268).
- L-Aspartate => N-(L-Arginino)succinate. ATP + L-Citrulline + L-Aspartate <=> AMP + Diphosphate + N-(L-Arginino)succinate (R01954, EC 6.3.4.5). Catalysed by argininosuccinate synthase: argG (KUK_0597).
- N-(L-Arginino)succinate => Fumarate. N-(L-Arginino)succinate <=> Fumarate + L-Arginine (R01086, EC 4.3.2.1). Catalysed by argininosuccinate lyase: argH (KUK_0688).
